Sucrose metabolism in Oryza glaberrima

Organism: Oryza glaberrima. PlantSEED functional roles with their genes and reactions; genes were assigned by protein similarity to curated Arabidopsis enzymes.

UTP--glucose-1-phosphate uridylyltransferase (EC 2.7.7.9)
  genes: LOC127761507 (ORGLA02G0012100), LOC127784483 (ORGLA09G0152000)
  UTP + H+ + Glucose-1-phosphate <=> PPi + UDP-glucose
Enolase (EC 4.2.1.11)
  genes: ORGLA03G0101800, LOC127767065 (ORGLA03G0113500), ORGLA06G0023200, ORGLA09G0060100, ORGLA10G0028300
  2-Phospho-D-glycerate <=> H2O + Phosphoenolpyruvate
Pyruvate kinase (EC 2.7.1.40)
  genes: LOC127775053 (ORGLA01G0096400), LOC127784373 (ORGLA01G0206700), ORGLA03G0151300, LOC127770362 (ORGLA04G0259700), ORGLA07G0043800, ORGLA10G0143900, LOC127754372 (ORGLA11G0028500), LOC127757842 (ORGLA12G0026400)
  ATP + Pyruvate <=> ADP + Phosphoenolpyruvate + H+
L-lactate dehydrogenase (EC 1.1.1.27)
  genes: LOC127764527 (ORGLA02G0004200), LOC127776555 (ORGLA06G0002700)
  NAD + L-Lactate <=> NADH + Pyruvate + H+
Pyruvate decarboxylase (EC 4.1.1.1)
  genes: ORGLA01G0034800, ORGLA03G0131300, ORGLA05G0173200
  Pyruvate + H+ => CO2 + Acetaldehyde
Alcohol dehydrogenase (EC 1.1.1.1)
  genes: LOC127763653 (ORGLA02G0061600), LOC127766134 (ORGLA03G0086300), LOC127769286 (ORGLA04G0221000), LOC127781575 (ORGLA08G0072700), LOC127784893 (ORGLA09G0070800), ORGLA09G0070900, LOC127784737 (ORGLA09G0071000), LOC127784923 (ORGLA09G0071100), LOC127753513 (ORGLA10G0039300), ORGLA10G0094500, ORGLA11G0058300, LOC127753741 (ORGLA11G0058400), LOC127753743 (ORGLA11G0059500)
  NAD + Ethanol <=> NADH + H+ + Acetaldehyde
Phosphoglycerate kinase (EC 2.7.2.3)
  genes: ORGLA01G0279500, LOC127764183 (ORGLA02G0048600), ORGLA05G0186900, LOC127777502 (ORGLA06G0203000)
  ATP + 3-Phosphoglycerate <=> ADP + 1,3-Bisphospho-D-glycerate
NAD-dependent glyceraldehyde-3-phosphate dehydrogenase (EC 1.2.1.12)
  genes: LOC127763583 (ORGLA02G0050200), LOC127763050 (ORGLA02G0198200), ORGLA03G0021100, ORGLA04G0118700, LOC127769978 (ORGLA04G0137400), LOC127775543 (ORGLA06G0202000), ORGLA08G0010000
  NAD + Phosphate + Glyceraldehyde3-phosphate <=> NADH + H+ + 1,3-Bisphospho-D-glycerate
Hexokinase (EC 2.7.1.1)
  genes: ORGLA01G0054400, LOC127775561 (ORGLA01G0248100), LOC127755033 (ORGLA01G0372600), ORGLA04G0272200, LOC127773788 (ORGLA05G0051300), LOC127773288 (ORGLA05G0204400), ORGLA07G0109200
  ATP + beta-D-Glucose <=> ADP + H+ + beta-D-Glucose 6-phosphate
  ATP + MANNOSE <=> ADP + H+ + D-mannose-6-phosphate
  ATP + alpha-D-Galactose <=> ADP + H+ + D-Galactose 1-phosphate
  ATP + alpha-D-Glucose <=> ADP + H+ + alpha-D-Glucose 6-phosphate
  ATP + beta-D-Fructose <=> ADP + H+ + beta-D-Fructose 6-phosphate
Glucose-6-phosphate isomerase (EC 5.3.1.9)
  genes: ORGLA08G0157900
  beta-D-Glucose 6-phosphate <=> D-fructose-6-phosphate
  alpha-D-Glucose 6-phosphate <=> beta-D-Fructose 6-phosphate
Fructose-bisphosphate aldolase class I (EC 4.1.2.13)
  genes: LOC127754413 (ORGLA01G0010700), LOC127763201 (ORGLA01G0349400), LOC127773966 (ORGLA05G0137300), ORGLA06G0170800, LOC127781437 (ORGLA08G0008200), LOC127786232 (ORGLA10G0026900), LOC127754476 (ORGLA11G0042300)
  beta-D-Fructose 1,6-bisphosphate <=> Glycerone-phosphate + Glyceraldehyde3-phosphate
  Sedoheptulose 1,7-bisphosphate <=> Glycerone-phosphate + D-Erythrose4-phosphate
Triosephosphate isomerase (EC 5.3.1.1)
  genes: LOC127778434 (ORGLA01G0026400), LOC127784397 (ORGLA09G0139000)
  Glyceraldehyde3-phosphate <=> Glycerone-phosphate
Phosphoglucomutase (EC 5.4.2.2)
  genes: LOC127766958 (ORGLA03G0293900), LOC127752818 (ORGLA10G0037600)
  Glucose-1-phosphate <=> alpha-D-Glucose 6-phosphate
Sucrose-phosphate synthase (EC 2.4.1.14)
  genes: LOC127784772 (ORGLA01G0359300), ORGLA08G0085400, ORGLA08G0085500, LOC127754972 (ORGLA11G0068600)
  UDP-glucose + beta-D-Fructose 6-phosphate <=> UDP + H+ + 6-Phosphosucrose
Sucrose-phosphate phosphatase (EC 3.1.3.24)
  genes: LOC127780661 (ORGLA01G0131500), LOC127763520 (ORGLA02G0032400), ORGLA05G0029000
  H2O + 6-Phosphosucrose => Phosphate + Sucrose
Sucrose alpha-glucosidase, alkaline/neutral invertase (EC 3.2.1.26)
  genes: LOC127782625 (ORGLA01G0117000), LOC127763380 (ORGLA02G0163300), LOC127770435 (ORGLA04G0087300)
  H2O + Sucrose => alpha-D-Glucose + beta-D-Fructose
Fructokinase (EC 2.7.1.4)
  genes: ORGLA01G0341700, LOC127776010 (ORGLA06G0079900), LOC127782287 (ORGLA08G0003600)
  ATP + beta-D-Fructose <=> ADP + H+ + beta-D-Fructose 6-phosphate
6-phosphofructokinase (EC 2.7.1.11)
  genes: ORGLA01G0405600, LOC127769429 (ORGLA04G0126100), LOC127774111 (ORGLA05G0205200), LOC127783292 (ORGLA08G0139600), ORGLA09G0075300, LOC127785274 (ORGLA09G0107500), LOC127752546 (ORGLA10G0080900)
  ATP + beta-D-Fructose 6-phosphate <=> ADP + H+ + beta-D-Fructose 1,6-bisphosphate
Fructose-1,6-bisphosphatase, type I (EC 3.1.3.11)
  genes: ORGLA01G0322800, ORGLA03G0114200, LOC127774321 (ORGLA05G0155400), LOC127776042 (ORGLA06G0200400)
  H2O + beta-D-Fructose 1,6-bisphosphate <=> Phosphate + beta-D-Fructose 6-phosphate
Sucrose synthase (EC 2.4.1.13)
  genes: ORGLA02G0336200, ORGLA03G0193200, LOC127771776 (ORGLA04G0039800), LOC127775904 (ORGLA06G0055900), LOC127778463 (ORGLA07G0171100)
  UDP-glucose + beta-D-Fructose <=> UDP + H+ + Sucrose

Class: Carbohydrates

MetaCyc pathways covered: sucrose degradation II (sucrose synthase); pyruvate fermentation to lactate; glycolysis II (from fructose 6-phosphate); pyruvate fermentation to ethanol II; sucrose degradation III (sucrose invertase); sucrose biosynthesis I (from photosynthesis)